# Lysine degradation - Candidatus Pantoea soli
KEGG pathway pdis00310
Organism: Candidatus Pantoea soli (Prokaryotes > Bacteria > Enterobacteria > Pantoea)
The steps and any description are KEGG's general ones. This genome's genes are matched to them by orthology.
Class: Metabolism > Amino acid metabolism

## Reactions
* 5-Oxopentanoate <=> Glutarate. 5-Oxopentanoate + NAD+ + H2O <=> Glutarate + NADH + H+ (R02401, EC 1.2.1.20). Catalysed by succinate-semialdehyde dehydrogenase / glutarate-semialdehyde dehydrogenase: D8B20_06545, D8B20_15455.
* Crotonoyl-CoA => (S)-3-Hydroxybutanoyl-CoA. (S)-3-Hydroxybutanoyl-CoA <=> Crotonoyl-CoA + H2O (R03026, EC 4.2.1.17). Catalysed by 3-hydroxyacyl-CoA dehydrogenase / enoyl-CoA hydratase / 3-hydroxybutyryl-CoA epimerase: fadJ (D8B20_11980); 3-hydroxyacyl-CoA dehydrogenase / enoyl-CoA hydratase / 3-hydroxybutyryl-CoA epimerase / enoyl-CoA isomerase: fadB (D8B20_00870).
* (S)-3-Hydroxybutanoyl-CoA <=> Acetoacetyl-CoA. (S)-3-Hydroxybutanoyl-CoA + NAD+ <=> Acetoacetyl-CoA + NADH + H+ (R01975, EC 1.1.1.35). Catalysed by 3-hydroxyacyl-CoA dehydrogenase / enoyl-CoA hydratase / 3-hydroxybutyryl-CoA epimerase: fadJ; 3-hydroxyacyl-CoA dehydrogenase / enoyl-CoA hydratase / 3-hydroxybutyryl-CoA epimerase / enoyl-CoA isomerase: fadB.
* 2-Oxoadipate => (R)-2-Hydroxyglutarate. 2-Oxoadipate + Oxygen <=> (R)-2-Hydroxyglutarate + CO2 (R13011, EC 1.13.11.93). Catalysed by 2-oxoadipate dioxygenase/decarboxylase: D8B20_08795.
* (R)-2-Hydroxyglutarate <=> 2-Oxoglutarate (R13036, EC 1.1.-.-). Catalysed by (R)-2-hydroxyglutarate dehydrogenase: D8B20_07675.
* [Dihydrolipoyllysine-residue succinyltransferase] S-glutaryldihydrolipoyllysine => Glutaryl-CoA. Glutaryl-CoA + Enzyme N6-(dihydrolipoyl)lysine <=> CoA + [Dihydrolipoyllysine-residue succinyltransferase] S-glutaryldihydrolipoyllysine (R02571, EC 2.3.1.61). Catalysed by 2-oxoglutarate dehydrogenase E2 component (dihydrolipoamide succinyltransferase): odhB (D8B20_05350).
* Enzyme N6-(dihydrolipoyl)lysine => Enzyme N6-(lipoyl)lysine. Enzyme N6-(dihydrolipoyl)lysine + NAD+ <=> Enzyme N6-(lipoyl)lysine + NADH + H+ (R07618, EC 1.8.1.4). Catalysed by dihydrolipoyl dehydrogenase: lpdA (D8B20_03430).
* L-Lysine => Cadaverine. L-Lysine <=> Cadaverine + CO2 (R00462, EC 4.1.1.18). Catalysed by lysine decarboxylase: D8B20_03730.
